Organism: Miscanthus sinensis
Source: MapMan bin assignment (PLAZA 5.0)

Genes assigned to this bin (2):
- Misin16G125900
- Misin17G101200

MapMan bin: Nucleotide metabolism > pyrimidines > catabolism > pseudouridine catabolic pathway > pseudouridine kinase (PUKI)
Identifier: 6.2.4.7.1
Parent bin: Nucleotide metabolism > pyrimidines > catabolism > pseudouridine catabolic pathway
